superpathway of C28 brassinosteroid biosynthesis

Organism: Oropetium thomaeum
Source: OthomaeumCyc enzyme list, placed on PMN pathways by enzyme name (computationally predicted pathway/genome database)

Steps:
1. H+ + teasterone + NADPH + dioxygen => 7-oxateasterone + NADP+ + H2O (EC 1.14.13; RXN-11537)
   no enzyme is linked to this step in the database
2. 7-oxateasterone => 7-oxatyphasterol (RXN-11539)
   no enzyme is linked to this step in the database
3. H+ + typhasterol + NADPH + dioxygen => 7-oxatyphasterol + NADP+ + H2O (EC 1.14.13; RXN-11538)
   no enzyme is linked to this step in the database
[brassinosteroid biosynthesis II]
4. campesterol => campest-4-en-3β-ol (EC 5.3.3.1; RXN-709)
   no enzyme is linked to this step in the database
5. campest-4-en-3β-ol + NAD+ => campest-4-en-3-one + NADH + H+ (EC 1.1.1.357; RXN-710)
   no enzyme is linked to this step in the database
6. H+ + campest-4-en-3-one + dioxygen + NADPH => (22α)-hydroxy-campest-4-en-3-one + H2O + NADP+ (EC 1.14.13; RXN-4231)
   enzyme: campest-4-en-3-one hydroxylase, encoded by Oropetium_20150105_22743, Oropetium_20150105_00607, Oropetium_20150105_02595, Oropetium_20150105_02594
7. H+ + campesterol + dioxygen + NADPH => (22α)-hydroxy-campesterol + H2O + NADP+ (EC 1.14.13; RXN-4225)
   enzyme: campesterol,NADPH:oxygen oxidoreductase, encoded by Oropetium_20150105_22743, Oropetium_20150105_00607, Oropetium_20150105_02595, Oropetium_20150105_02594
8. (22α)-hydroxy-campesterol + an oxidized electron carrier => (22α)-hydroxy-campest-4-en-3-one + a reduced two electron carrier (EC 1.1.99; RXN-4226)
   no enzyme is linked to this step in the database
9. H+ + (22α)-hydroxy-campest-4-en-3-one + NADPH => (22S,24R)-22-hydroxy-5α-ergostan-3-one + NADP+ (EC 1.3.1; RXN-4229)
   no enzyme is linked to this step in the database
   follows step 6
10. H+ + campest-4-en-3-one + NADPH => (5α)-campestan-3-one + NADP+ (EC 1.3.1; RXN-711)
   no enzyme is linked to this step in the database
   follows step 5
11. H+ + (5α)-campestan-3-one + dioxygen + NADPH => (22S,24R)-22-hydroxy-5α-ergostan-3-one + H2O + NADP+ (EC 1.14.13; RXN-4230)
   no enzyme is linked to this step in the database
12. (22S,24R)-22-hydroxy-5α-ergostan-3-one + a reduced two electron carrier => 6-deoxocathasterone + an oxidized electron carrier (EC 1.1; RXN-4228)
   no enzyme is linked to this step in the database
   follows step 9
13. (5α)-campestan-3-one + a reduced two electron carrier => campestanol + an oxidized electron carrier (EC 1.1; RXN-712)
   no enzyme is linked to this step in the database
   follows step 10
14. H+ + campestanol + dioxygen + NADPH => 6-deoxocathasterone + H2O + NADP+ (EC 1.14.13; RXN-773)
   enzyme: campestanol hydroxylase, encoded by Oropetium_20150105_22743, Oropetium_20150105_00607, Oropetium_20150105_02595, Oropetium_20150105_02594
15. 6-deoxocathasterone + dioxygen + a reduced two electron carrier => 6-deoxoteasterone + H2O + an oxidized electron carrier (EC 1.14.99; RXN-774)
   enzyme: 6-deoxocathasterone hydroxylase, encoded by Oropetium_20150105_10983
   follows step 12
16. 6-deoxoteasterone + an oxidized electron carrier => 3-dehydro-6-deoxoteasterone + a reduced two electron carrier (EC 1.1; RXN-775)
   no enzyme is linked to this step in the database
17. (22S,24R)-22-hydroxy-5α-ergostan-3-one + dioxygen + NADPH + H+ => 3-dehydro-6-deoxoteasterone + NADP+ + H2O (EC 1.14.13.112; RXN-11101)
   enzyme: (22S)-22-hydroxy-5alpha-campestan-3-one C-23 hydroxylase, encoded by Oropetium_20150105_22974, Oropetium_20150105_03196
   follows step 9
18. H+ + (22α)-hydroxy-campest-4-en-3-one + NADPH + dioxygen => (22R,23R)-22,23-dihydroxy-campest-4-en-3-one + NADP+ + H2O (EC 1.14.13; RXN-11530)
   enzyme: (22S)-22-hydroxy-campest-4-en-3-one C-23 hydroxylase, encoded by Oropetium_20150105_22974, Oropetium_20150105_03196
   follows step 8
19. H+ + (22α)-hydroxy-campesterol + NADPH + dioxygen => (22R,23R)-22,23-dihydroxycampesterol + NADP+ + H2O (EC 1.14.13; RXN-11529)
   enzyme: (22S)-22-hydroxy-campesterol C-23 hydroxylase, encoded by Oropetium_20150105_22974, Oropetium_20150105_03196
   follows step 7
20. (22R,23R)-22,23-dihydroxycampesterol + an oxidized electron carrier => (22R,23R)-22,23-dihydroxy-campest-4-en-3-one + a reduced two electron carrier (EC 1.1.99; RXN-11533)
   no enzyme is linked to this step in the database
21. (22R,23R)-22,23-dihydroxy-campest-4-en-3-one + a reduced two electron carrier => 3-dehydro-6-deoxoteasterone + an oxidized electron carrier (EC 1.1; RXN-11534)
   no enzyme is linked to this step in the database
   follows step 18
22. 3-dehydro-6-deoxoteasterone + a reduced two electron carrier => 6-deoxotyphasterol + an oxidized electron carrier (EC 1.1; RXN-776)
   no enzyme is linked to this step in the database
   follows step 17, 16
23. a reduced two electron carrier + (22S,24R)-22-hydroxy-5α-ergostan-3-one => 3-epi-6-deoxocathasterone + an oxidized electron carrier (EC 1.1.99; RXN-11532)
   no enzyme is linked to this step in the database
   follows step 9
24. H+ + 3-epi-6-deoxocathasterone + NADPH + dioxygen => 6-deoxotyphasterol + NADP+ + H2O (EC 1.14.13; RXN-11531)
   enzyme: 3-epi-6-deoxocathasterone C-23 hydroxylase, encoded by Oropetium_20150105_22974, Oropetium_20150105_03196

Genes (7): Oropetium_20150105_22743, Oropetium_20150105_00607, Oropetium_20150105_02595, Oropetium_20150105_02594, Oropetium_20150105_10983, Oropetium_20150105_22974, Oropetium_20150105_03196

Identifier: PWY-6544
Sub-pathways: brassinosteroid biosynthesis II
Evidence in the reference record: experimental
References: PMID 17138693, 12529536

Summary (from the reference record of this pathway):
Brassinosteroids (BRs) are steroidal hormones that regulate the growth and development of plants. The most abundant and widely occurring BRs are C28 steroids, and among them, brassinolide (BL) is the most biologically active one. The biosynthesis pathway of BL was initially elucidated by extensive metabolic studies which suggested parallel-branched pathways, namely the early and late C-6 oxidation pathways (brassinosteroid biosynthesis I). In all plant species examined to date, the 6-deoxo intermediates are predominant indicating that the late C-6 oxidation branch is the main route. Following the identification and biochemical characterization of CYP P450s involved in BR biosynthesis, an early C-22 oxidation branch (brassinosteroid biosynthesis II) was proposed which was indicated to be the dominant route leading to BL biosynthesis. More recently, a new shortcut via C-23 hydroxylation following C-22 oxidation was demonstrated (brassinosteroid biosynthesis II). Additional modifications (for example, lactonization) of the intermediates have also been reported [PMID 18685225]. The BL biosynthesis pathway may be best represented as a grid where substantial interconnections between the different proposed routes exist [PMID 17138693, 12529536].
